Organism: Antarcticimicrobium sediminis. Proteins placed by automatic annotation (unreviewed entries).

Other members. Genes: efp (E1B25_02935, A0A4R5F1Y6)

Pathway: polypeptide chain elongation (protein biosynthesis) in Antarcticimicrobium sediminis.
